A KEGG organism pathway
Organism: Phyllobacterium sp. 628 (Prokaryotes > Bacteria > Alphaproteobacteria > Phyllobacterium)
The steps and any description are KEGG's general ones. This genome's genes are matched to them by orthology.

## Reaction sequence 1 (genes listed for only part of it)
1. D-Glyceraldehyde 3-phosphate + Pyruvate <=> 1-Deoxy-D-xylulose 5-phosphate. Pyruvate + D-Glyceraldehyde 3-phosphate <=> 1-Deoxy-D-xylulose 5-phosphate + CO2 (R05636, EC 2.2.1.7). Catalysed by 1-deoxy-D-xylulose-5-phosphate synthase: dxs (HB779_10025).
2. 1-Deoxy-D-xylulose 5-phosphate => 2-C-Methyl-D-erythritol 4-phosphate. Reaction R05688. No gene is listed for this step.
3. 2-C-Methyl-D-erythritol 4-phosphate => 4-(Cytidine 5'-diphospho)-2-C-methyl-D-erythritol. 2-C-Methyl-D-erythritol 4-phosphate + CTP <=> 4-(Cytidine 5'-diphospho)-2-C-methyl-D-erythritol + Diphosphate (R05633, EC 2.7.7.60). Catalysed by 2-C-methyl-D-erythritol 4-phosphate cytidylyltransferase / 2-C-methyl-D-erythritol 2,4-cyclodiphosphate synthase: HB779_13655.
4. 4-(Cytidine 5'-diphospho)-2-C-methyl-D-erythritol => 2-Phospho-4-(cytidine 5'-diphospho)-2-C-methyl-D-erythritol. 4-(Cytidine 5'-diphospho)-2-C-methyl-D-erythritol + ATP <=> 2-Phospho-4-(cytidine 5'-diphospho)-2-C-methyl-D-erythritol + ADP (R05634, EC 2.7.1.148). Catalysed by 4-diphosphocytidyl-2-C-methyl-D-erythritol kinase: HB779_09730.
5. 2-Phospho-4-(cytidine 5'-diphospho)-2-C-methyl-D-erythritol => 2-C-Methyl-D-erythritol 2,4-cyclodiphosphate. 2-Phospho-4-(cytidine 5'-diphospho)-2-C-methyl-D-erythritol <=> 2-C-Methyl-D-erythritol 2,4-cyclodiphosphate + CMP (R05637, EC 4.6.1.12). Catalysed by 2-C-methyl-D-erythritol 4-phosphate cytidylyltransferase / 2-C-methyl-D-erythritol 2,4-cyclodiphosphate synthase: HB779_13655.
6. 2-C-Methyl-D-erythritol 2,4-cyclodiphosphate => 1-Hydroxy-2-methyl-2-butenyl 4-diphosphate. 2-C-Methyl-D-erythritol 2,4-cyclodiphosphate + 2 Reduced ferredoxin <=> 1-Hydroxy-2-methyl-2-butenyl 4-diphosphate + H2O + 2 Oxidized ferredoxin (R08689, EC 1.17.7.1). Catalysed by (E)-4-hydroxy-3-methylbut-2-enyl-diphosphate synthase: ispG (HB779_02950). Alternatively: 1-Hydroxy-2-methyl-2-butenyl 4-diphosphate + H2O + Oxidized flavodoxin <=> 2-C-Methyl-D-erythritol 2,4-cyclodiphosphate + Reduced flavodoxin (R10859, EC 1.17.7.3). Catalysed by (E)-4-hydroxy-3-methylbut-2-enyl-diphosphate synthase: ispG.
7. 1-Hydroxy-2-methyl-2-butenyl 4-diphosphate => Isopentenyl diphosphate. 1-Hydroxy-2-methyl-2-butenyl 4-diphosphate + 2 Reduced ferredoxin + 2 H+ <=> Isopentenyl diphosphate + 2 Oxidized ferredoxin + H2O (R05884, EC 1.17.7.4). Catalysed by 4-hydroxy-3-methylbut-2-en-1-yl diphosphate reductase: ispH (HB779_10095).
8. Isopentenyl diphosphate <=> Dimethylallyl diphosphate. Reaction R01123. No gene is listed for this step.

## Reaction sequence 2 (genes listed for only part of it)
1. Dimethylallyl diphosphate + Isopentenyl diphosphate => Geranyl diphosphate. Dimethylallyl diphosphate + Isopentenyl diphosphate <=> Diphosphate + Geranyl diphosphate (R01658, EC 2.5.1.1). Catalysed by farnesyl diphosphate synthase: HB779_02945.
2. Geranyl diphosphate + Isopentenyl diphosphate => trans,trans-Farnesyl diphosphate. Geranyl diphosphate + Isopentenyl diphosphate <=> Diphosphate + trans,trans-Farnesyl diphosphate (R02003, EC 2.5.1.10). Catalysed by farnesyl diphosphate synthase: HB779_02945.
3. trans,trans-Farnesyl diphosphate + Isopentenyl diphosphate => Geranylgeranyl diphosphate. Reaction R02061. No gene is listed for this step.

## Further reactions
Acetyl-CoA <=> Acetoacetyl-CoA. 2 Acetyl-CoA <=> CoA + Acetoacetyl-CoA (R00238, EC 2.3.1.9). Catalysed by acetyl-CoA C-acetyltransferase: HB779_02905, HB779_07990, HB779_10650.
1-Hydroxy-2-methyl-2-butenyl 4-diphosphate => Dimethylallyl diphosphate. Dimethylallyl diphosphate + 2 Oxidized ferredoxin + H2O <=> 1-Hydroxy-2-methyl-2-butenyl 4-diphosphate + 2 Reduced ferredoxin + 2 H+ (R08210, EC 1.17.7.4). Catalysed by 4-hydroxy-3-methylbut-2-en-1-yl diphosphate reductase: ispH.
trans,trans-Farnesyl diphosphate => di-trans,poly-cis-Undecaprenyl diphosphate. trans,trans-Farnesyl diphosphate + 8 Isopentenyl diphosphate <=> di-trans,poly-cis-Undecaprenyl diphosphate + 8 Diphosphate (R06447, EC 2.5.1.31). Catalysed by undecaprenyl diphosphate synthase: HB779_13320.
trans,trans-Farnesyl diphosphate => all-trans-Octaprenyl diphosphate. trans,trans-Farnesyl diphosphate + 5 Isopentenyl diphosphate <=> all-trans-Octaprenyl diphosphate + 5 Diphosphate (R09248, EC 2.5.1.90). Catalysed by octaprenyl-diphosphate synthase: HB779_09760.

Name of this pathway: Terpenoid backbone biosynthesis - Phyllobacterium sp. 628
KEGG pathway phyl00900
Class: Metabolism > Metabolism of terpenoids and polyketides
